A KEGG organism pathway
Organism: Candidatus Pseudomonas adelgestsugas (Prokaryotes > Bacteria > other Gammaproteobacteria > Pseudomonas)
The steps and any description are KEGG's general ones. This genome's genes are matched to them by orthology.

Reaction sequence 1 (genes listed for only part of it):
1) L-Glutamate => L-Glutamyl-tRNA(Glu). tRNA(Glu) + L-Glutamate + ATP <=> L-Glutamyl-tRNA(Glu) + Diphosphate + AMP (R05578, EC 6.1.1.17). Catalysed by glutamyl-tRNA synthetase: gltX (C3B55_00806).
2) L-Glutamyl-tRNA(Glu) => (S)-4-Amino-5-oxopentanoate. L-Glutamyl-tRNA(Glu) + NADPH + H+ <=> (S)-4-Amino-5-oxopentanoate + tRNA(Glu) + NADP+ (R04109, EC 1.2.1.70). Catalysed by glutamyl-tRNA reductase: hemA (C3B55_00407).
3) (S)-4-Amino-5-oxopentanoate => 5-Aminolevulinate. 5-Aminolevulinate <=> (S)-4-Amino-5-oxopentanoate (R02272, EC 5.4.3.8). Catalysed by glutamate-1-semialdehyde 2,1-aminomutase: hemL (C3B55_00342).
4) 5-Aminolevulinate => Porphobilinogen. 2 5-Aminolevulinate <=> Porphobilinogen + 2 H2O (R00036, EC 4.2.1.24). Catalysed by porphobilinogen synthase: hemB (C3B55_00046).
5) Porphobilinogen => Hydroxymethylbilane. 4 Porphobilinogen + H2O <=> Hydroxymethylbilane + 4 Ammonia (R00084, EC 2.5.1.61). Catalysed by hydroxymethylbilane synthase: hemC (C3B55_00039).
6) Hydroxymethylbilane => Uroporphyrinogen III. Hydroxymethylbilane <=> Uroporphyrinogen III + H2O (R03165, EC 4.2.1.75). Catalysed by uroporphyrinogen-III synthase: hemD (C3B55_00040).
7) Uroporphyrinogen III => Coproporphyrinogen III. Uroporphyrinogen III <=> Coproporphyrinogen III + 4 CO2 (R03197, EC 4.1.1.37). Catalysed by uroporphyrinogen decarboxylase: hemE (C3B55_00190).
8) Coproporphyrinogen III => Protoporphyrinogen IX. Coproporphyrinogen III + Oxygen <=> Protoporphyrinogen IX + 2 CO2 + 2 H2O (R03220, EC 1.3.3.3). Catalysed by coproporphyrinogen III oxidase: hemF (C3B55_01006).
9) Protoporphyrinogen IX => Protoporphyrin. Reaction R03222 or R09489 or R12605. No gene is listed for this step.
10) Protoporphyrin => Heme. Protoporphyrin + Fe2+ <=> Heme + 2 H+ (R00310, EC 4.98.1.1). Catalysed by protoporphyrin/coproporphyrin ferrochelatase: hemH (C3B55_00413).

Reaction sequence 2:
1) L-Glutamyl-tRNA(Glu) => (S)-4-Amino-5-oxopentanoate. Reaction R04109 (hemA), as in step 2 of reaction sequence 1.
2) (S)-4-Amino-5-oxopentanoate => 5-Aminolevulinate. Reaction R02272 (hemL), as in step 3 of reaction sequence 1.
3) 5-Aminolevulinate => Porphobilinogen. Reaction R00036 (hemB), as in step 4 of reaction sequence 1.
4) Porphobilinogen => Hydroxymethylbilane. Reaction R00084 (hemC), as in step 5 of reaction sequence 1.
5) Hydroxymethylbilane => Uroporphyrinogen III. Reaction R03165 (hemD), as in step 6 of reaction sequence 1.
6) Uroporphyrinogen III => Precorrin 2. 2 S-Adenosyl-L-methionine + Uroporphyrinogen III <=> 2 S-Adenosyl-L-homocysteine + Precorrin 2 (R03194, EC 2.1.1.107). Catalysed by uroporphyrin-III C-methyltransferase / precorrin-2 dehydrogenase / sirohydrochlorin ferrochelatase: cysG (C3B55_00458); uroporphyrin-III C-methyltransferase: hemX (C3B55_00041).
7) Precorrin 2 => Sirohydrochlorin. Precorrin 2 + NAD+ <=> Sirohydrochlorin + NADH + H+ (R03947, EC 1.3.1.76). Catalysed by uroporphyrin-III C-methyltransferase / precorrin-2 dehydrogenase / sirohydrochlorin ferrochelatase: cysG.
8) Sirohydrochlorin => Siroheme. Siroheme + 2 H+ <=> Fe2+ + Sirohydrochlorin (R02864, EC 4.99.1.4). Catalysed by uroporphyrin-III C-methyltransferase / precorrin-2 dehydrogenase / sirohydrochlorin ferrochelatase: cysG.

Further reactions:
* Coproporphyrin III => Fe-coproporphyrin III. Fe-coproporphyrin III + 2 H+ <=> Coproporphyrin III + Fe2+ (R11329, EC 4.99.1.9). Catalysed by protoporphyrin/coproporphyrin ferrochelatase: hemH.
* Uroporphyrinogen I => Coproporphyrinogen I. Uroporphyrinogen I <=> Coproporphyrinogen I + 4 CO2 (R04972, EC 4.1.1.37). Catalysed by uroporphyrinogen decarboxylase: hemE.
* Fe2+ => Fe3+. Oxygen + 4 Fe2+ + 4 H+ <=> 4 Fe3+ + 2 H2O (R00078, EC 1.16.3.1). Catalysed by bacterioferritin: bfr_1 (C3B55_00305), bfr_2 (C3B55_00617).
* Heme => Heme O. Heme + H2O + trans,trans-Farnesyl diphosphate <=> Heme O + Diphosphate (R07411, EC 2.5.1.141). Catalysed by heme o synthase: cyoE (C3B55_00974).

Other genes on the map:
* C3B55_00129: Copper resistance protein

This pathway is Porphyrin metabolism - Candidatus Pseudomonas adelgestsugas.
KEGG pathway pade00860
Class: Metabolism > Metabolism of cofactors and vitamins

Modules complete in this genome:
* Heme biosynthesis, plants and bacteria, glutamate => heme (M00121)
* Siroheme biosynthesis, glutamyl-tRNA => siroheme (M00846)
